Folate metabolism in Enterobacter cloacae ERR2221117
Subsystem of AGORA2 Enterobacter cloacae ERR2221117, a genome-scale metabolic model of Enterobacter cloacae ERR2221117, version 2.01. It holds 21 reactions and 15 genes.

1. 4-amino-4-deoxychorismate synthase (ADCS), EC 2.6.1.85
   chorismate + L-glutamine → 4-amino-4-deoxychorismate + L-glutamate  (cytosol)
   Genes: ERR2221117.contigs.RAST.CDS.1646 or ERR2221117.contigs.RAST.CDS.1858 or ERR2221117.contigs.RAST.CDS.833

2. 4-aminobenzoate synthase (ADCL), EC 4.1.3.38
   4-amino-4-deoxychorismate → 4-Aminobenzoate + H+ + Pyruvate  (cytosol)
   Genes: ERR2221117.contigs.RAST.CDS.4181

3. dihydropteroate synthase (DHPS), EC 2.5.1.15
   2-Amino-4-hydroxy-6-hydroxymethyl-7,8-dihydropteridine + 4-Aminobenzoate → Dihydropteroate + H2O  (cytosol)
   Genes: ERR2221117.contigs.RAST.CDS.1444

4. dihydrofolate synthase (DHFS), EC 6.3.2.12
   ATP + Dihydropteroate + L-glutamate → ADP + 7,8-Dihydrofolate + H+ + phosphate  (cytosol)
   Genes: ERR2221117.contigs.RAST.CDS.2266 and ERR2221117.contigs.RAST.CDS.2266

5. dihydrofolate reductase (DHFOR2), EC 1.5.1.3
   7,8-Dihydrofolate + NADP+ ⇌ Folate + NADPH  (cytosol)
   Genes: ERR2221117.contigs.RAST.CDS.1057 or ERR2221117.contigs.RAST.CDS.3197

6. Dihydrofolate Reductase (DHFR), EC 1.5.1.3
   7,8-Dihydrofolate + H+ + NADPH ⇌ NADP+ + 5,6,7,8-Tetrahydrofolate  (cytosol)
   Genes: ERR2221117.contigs.RAST.CDS.1057 or ERR2221117.contigs.RAST.CDS.3197

7. TetrahydrofolateL-glutamate gamma-ligase (ADP-forming) (FPGS_tm), EC 6.3.2.17
   ATP + L-glutamate + 5,6,7,8-Tetrahydrofolate → ADP + H+ + phosphate + Tetrahydrofolyl-[Glu](2)  (cytosol)
   Genes: ERR2221117.contigs.RAST.CDS.2266 and ERR2221117.contigs.RAST.CDS.2266

8. dihydropteroate synthase (FOLD3), EC 2.5.1.15
   2-Amino-4-hydroxy-6-hydroxymethyl-7,8-dihydropteridine diphosphate + 4-Aminobenzoate → Dihydropteroate + Diphosphate  (cytosol)
   Genes: ERR2221117.contigs.RAST.CDS.1444

9. Folylpolyglutamate Synthetase (10Fthf) (FPGS7), EC 6.3.2.17
   10-Formyltetrahydrofolate + ATP + 4 L-glutamate → 10-formyltetrahydrofolate-[Glu](5) + ADP + 3 H2O + H+ + phosphate  (cytosol)
   Genes: ERR2221117.contigs.RAST.CDS.2266 and ERR2221117.contigs.RAST.CDS.2266

10. alkaline phosphatase (Dihydroneopterin) (AKP1), EC 3.1.3.1
   7,8-dihydroneopterin 3-triphosphate(4-) + 3 H2O → Dihydroneopterin + 2 H+ + 3 phosphate  (cytosol)

11. dihydroneopterin aldolase (DHNPA), EC 4.1.2.25
   Dihydroneopterin → 2-Amino-4-hydroxy-6-hydroxymethyl-7,8-dihydropteridine + glycolaldehyde  (cytosol)
   Genes: ERR2221117.contigs.RAST.CDS.1987

12. 2-amino-4-hydroxy-6-hydroxymethyldihydropteridine diphosphokinase (HPPK), EC 2.7.6.3
   2-Amino-4-hydroxy-6-hydroxymethyl-7,8-dihydropteridine + ATP → 2-Amino-4-hydroxy-6-hydroxymethyl-7,8-dihydropteridine diphosphate + AMP + H+  (cytosol)
   Genes: ERR2221117.contigs.RAST.CDS.1262

13. 5-Formethyltetrahydrofolate Cyclo-Ligase (FTHFCL), EC 6.3.3.2
   5-formyltetrahydrofolate(2-) + ATP → ADP + 5,10-Methenyltetrahydrofolate + phosphate  (cytosol)
   Genes: ERR2221117.contigs.RAST.CDS.2115

14. Methenyltetrahydrofolate Cyclohydrolase (MTHFC), EC 3.5.4.9
   H2O + 5,10-Methenyltetrahydrofolate ⇌ 10-Formyltetrahydrofolate + H+  (cytosol)
   Genes: ERR2221117.contigs.RAST.CDS.2864 and ERR2221117.contigs.RAST.CDS.2864

15. formyltetrahydrofolate deformylase (FTHFD), EC 3.5.1.10
   10-Formyltetrahydrofolate + H2O → Formate + H+ + 5,6,7,8-Tetrahydrofolate  (cytosol)
   Genes: ERR2221117.contigs.RAST.CDS.1825

16. Methylenetetrahydrofolate Dehydrogenase (NADP) (MTHFD), EC 1.5.1.5
   5,10-Methylenetetrahydrofolate + NADP+ ⇌ 5,10-Methenyltetrahydrofolate + NADPH  (cytosol)
   Genes: ERR2221117.contigs.RAST.CDS.2864 and ERR2221117.contigs.RAST.CDS.2864

17. methylenetetrahydrofolate reductase NADPH2 (METFR), EC 1.5.1.20
   5-Methyltetrahydrofolate + NADP+ ⇌ 2 H+ + 5,10-Methylenetetrahydrofolate + NADPH  (cytosol)
   Genes: ERR2221117.contigs.RAST.CDS.2479

18. GTP 7, 8-8, 9-Dihydrolase (r0120), EC 3.5.4.16
   GTP + H2O → Formamidopyrimidine nucleoside triphosphate  (cytosol)
   Genes: ERR2221117.contigs.RAST.CDS.1152

19. Formamidopyrimidine Nucleoside Triphosphate 7, 8-8, 9-Dihydrolase (r0775), EC 3.5.4.16
   Formamidopyrimidine nucleoside triphosphate + H2O → 2,5-Diaminopyrimidine nucleoside triphosphate + Formate + H+  (cytosol)
   Genes: ERR2221117.contigs.RAST.CDS.1152

20. GTP 7, 8-8, 9-Dihydrolase (r0777), EC 3.5.4.16
   2,5-Diaminopyrimidine nucleoside triphosphate → 2,5-Diamino-6-(5-triphosphoryl-3,4-trihydroxy-2-oxopentyl)- amino-4-oxopyrimidine  (cytosol)
   Genes: ERR2221117.contigs.RAST.CDS.1152

21. 2-Amino-4-Hydroxy-6- (Erythro-1, 2, 3-Trihydroxypropyl) Dihydropteridine Triphosphate 7, 8-8, 9-Dihydrolase (r0708), EC 3.5.4.16
   7,8-dihydroneopterin 3-triphosphate(4-) + H2O → 2,5-Diamino-6-(5-triphosphoryl-3,4-trihydroxy-2-oxopentyl)- amino-4-oxopyrimidine  (cytosol)
   Genes: ERR2221117.contigs.RAST.CDS.1152